A KEGG organism pathway
Organism: Polaromonas naphthalenivorans (Prokaryotes > Bacteria > Betaproteobacteria > Polaromonas)
Projected from a reference pathway through KEGG orthologs, so not all of it need apply to this organism.

Genes
  Pnap_2895: peptidyl-prolyl cis-trans isomerase, cyclophilin type [K03767; EC 5.2.1.8]

The pathway described above: Viral life cycle - HIV-1 - Polaromonas naphthalenivorans
KEGG pathway pna03250
Class: Genetic Information Processing > Information processing in viruses
